Organism: Pseudoxanthomonas indica. Proteins placed by automatic annotation (unreviewed entries).

Sub-pathway: lipid IV(A) from (3R)-3-hydroxytetradecanoyl-[acyl-carrier-protein] and UDP-N-acetyl-alpha-D-glucosamine
Step 1 of 6: acyl-[acyl-carrier-protein]--UDP-N-acetylglucosamine O-acyltransferase (EC 2.3.1.129). Genes: lpxA (SAMN06296058_0597, A0A1T5J7Z0)
  a (3R)-hydroxyacyl-[ACP] + UDP-N-acetyl-alpha-D-glucosamine = a UDP-3-O-[(3R)-3-hydroxyacyl]-N-acetyl-alpha-D-glucosamine + holo-[ACP] [RHEA:67812]
Step 2 of 6: UDP-3-O-acyl-N-acetylglucosamine deacetylase (EC 3.5.1.108). Genes: lpxC (SAMN06296058_2472, A0A1T5LGB4)
  a UDP-3-O-[(3R)-3-hydroxyacyl]-N-acetyl-alpha-D-glucosamine + H2O = a UDP-3-O-[(3R)-3-hydroxyacyl]-alpha-D-glucosamine + acetate [RHEA:67816]
Step 4 of 6: UDP-2,3-diacylglucosamine diphosphatase (EC 3.6.1.54). Genes: lpxH (SAMN06296058_2803, A0A1T5LPH6)
  UDP-2-N,3-O-bis[(3R)-3-hydroxytetradecanoyl]-alpha-D-glucosamine + H2O = 2-N,3-O-bis[(3R)-3-hydroxytetradecanoyl]-alpha-D-glucosaminyl 1-phosphate + UMP + 2 H(+) [RHEA:25213]
Step 6 of 6: tetraacyldisaccharide 4'-kinase (EC 2.7.1.130). Genes: lpxK (SAMN06296058_0253, A0A1T5IUA7)
  a lipid A disaccharide + ATP = a lipid IVA + ADP + H(+) [RHEA:67840]

Pathway: lipid IV(A) biosynthesis (glycolipid biosynthesis) in Pseudoxanthomonas indica.
